One subsystem of EMBL GEMs Marinobacter santoriniensis NKSG1, a genome-scale metabolic model of Marinobacter santoriniensis NKSG1: 10 reactions and 11 genes.
The model file names no subsystems; reactions are grouped by the subsystem or pathway that their identifiers have in BiGG, VMH, KEGG or MetaCyc, so a group may be only a fragment of its pathway.

1. Phosphoribosylpyrophosphate synthetase, EC 2.7.6.1
   ATP + Alpha-D-Ribose 5-phosphate <=> AMP + H+ + 5-Phospho-alpha-D-ribose 1-diphosphate  (cytosol)
   Genes: WP_008937348.1

2. ATP phosphoribosyltransferase, EC 2.4.2.17
   ATP + 5-Phospho-alpha-D-ribose 1-diphosphate => Diphosphate + 1-(5-Phosphoribosyl)-ATP  (cytosol)
   Genes: WP_008938933.1

3. Phosphoribosyl-ATP pyrophosphatase, EC 3.6.1.31
   H2O + 1-(5-Phosphoribosyl)-ATP => H+ + Diphosphate + 1-(5-Phosphoribosyl)-AMP  (cytosol)
   Genes: WP_008939550.1

4. Phosphoribosyl-AMP cyclohydrolase, EC 3.5.4.19
   H2O + 1-(5-Phosphoribosyl)-AMP => 1-(5-Phosphoribosyl)-5-[(5-phosphoribosylamino)methylideneamino]imidazole-4-carboxamide  (cytosol)
   Genes: WP_008939549.1

5. 1-(5-phosphoribosyl)-5-[(5-phosphoribosylamino)methylideneamino)imidazole-4-carboxamide isomerase, EC 5.3.1.16
   1-(5-Phosphoribosyl)-5-[(5-phosphoribosylamino)methylideneamino]imidazole-4-carboxamide <=> 5-[(5-phospho-1-deoxyribulos-1-ylamino)methylideneamino]-1-(5-phosphoribosyl)imidazole-4-carboxamide  (cytosol)
   Genes: WP_008939404.1

6. Imidazole-glycerol-3-phosphate synthase, EC 4.1.3.-
   L-Glutamine + 5-[(5-phospho-1-deoxyribulos-1-ylamino)methylideneamino]-1-(5-phosphoribosyl)imidazole-4-carboxamide => 5-Amino-1-(5-Phospho-D-ribosyl)imidazole-4-carboxamide + D-erythro-1-(Imidazol-4-yl)glycerol 3-phosphate + L-Glutamate + H+  (cytosol)
   Genes: WP_008939403.1 and WP_008939405.1

7. Imidazoleglycerol-phosphate dehydratase, EC 4.2.1.19
   D-erythro-1-(Imidazol-4-yl)glycerol 3-phosphate => H2O + 3-(Imidazol-4-yl)-2-oxopropyl phosphate  (cytosol)
   Genes: WP_008939406.1

8. Histidinol-phosphate transaminase, EC 2.6.1.9
   L-Glutamate + 3-(Imidazol-4-yl)-2-oxopropyl phosphate => 2-Oxoglutarate + L-Histidinol phosphate  (cytosol)
   Genes: WP_008938931.1

9. Histidinol-phosphatase, EC 3.1.3.15
   H2O + L-Histidinol phosphate => L-Histidinol + Phosphate  (cytosol)
   Genes: WP_008939617.1

10. Histidinol dehydrogenase, EC 1.1.1.23
   H2O + L-Histidinol + 2 Nicotinamide adenine dinucleotide => 3 H+ + L-Histidine + 2 Nicotinamide adenine dinucleotide - reduced  (cytosol)
   Genes: WP_008938932.1

Subsystem: Histidine metabolism